Multi-process regulation > circadian clock system > core oscillator protein activity > core oscillator protein *(LHY/CCA1)
Solanum tuberosum, MapMan bin assignment (Mercator4 v7, UniTato)

Identifier: 27.1.1.1
Parent bin: Multi-process regulation > circadian clock system > core oscillator protein activity

Genes assigned to this bin (1):
- Soltu.DM.10G000090
